Regulon: Prupe.6G230600 targets
Species: Prunus persica
Database: PlantRegMap
Method: promoter motif matches that lie in conserved elements or pass the FunTFBS conservation filter

Targets with a functional binding site (FunTFBS) (15):
Prupe.1G113900, Prupe.1G313200, Prupe.1G489000, Prupe.1G575400, Prupe.2G276300, Prupe.3G012500, Prupe.3G053100, Prupe.3G062500, Prupe.3G123400, Prupe.3G218700, Prupe.5G065700, Prupe.5G125500, Prupe.5G138000, Prupe.5G154800, Prupe.8G209700

Targets with a motif in a conserved element (31):
Prupe.2G287100, Prupe.4G087600, Prupe.5G106700, Prupe.3G052300, Prupe.6G305100, Prupe.5G239600, Prupe.6G078500, Prupe.4G017400, Prupe.6G127800, Prupe.8G195900, Prupe.5G193200, Prupe.7G021700, Prupe.2G113300, Prupe.1G204600, Prupe.2G058000, Prupe.8G110600, Prupe.6G049100, Prupe.6G049000, Prupe.6G029300, Prupe.3G006100, Prupe.5G117300, Prupe.6G197200, Prupe.3G171100, Prupe.6G210600, Prupe.1G087000,
Prupe.3G104500, Prupe.6G088900, Prupe.4G120100, Prupe.1G321900, Prupe.6G298100, Prupe.1G078400
